Organism: Bacteroides sp. 2_1_22
Category: Metabolite Pathway / Metabolic
Propagated by homology from SMP0002110

Summary:
Sedoheptulose bisphospate bypass pathway demonstrates a series of reaction that form D-Erythrose 4-phosphate for pentose phosphate pathway and glycerone phosphate for glycolysis and pyruvate dehydrogenase pathway. D-Sedoheptulose 7-phosphate is obtained from pentose phosphate pathway, which later converted to sedoheptulose 1,7-bisphosphate via 6-phosphofructokinase-1. Fructose-bisphosphate aldolase class 2 catalyzes sedoheptulose 1,7-bisphosphate to form D-Erythrose 4-phosphate and pyruvate dehydrogenase.

Proteins:
ATP-dependent 6-phosphofructokinase; Ribokinase; Pyruvate dehydrogenase

Genes in the diagram:
pfkA, rbsK, fba

Compounds and other labels in the diagram:
Adenosine diphosphate; Adenosine triphosphate; D-Erythrose 4-phosphate; D-Sedoheptulose 7-phosphate; Glycerone phosphate; Hydrogen Ion; Phosphate; Sedoheptulose 1,7-bisphosphate

Pathway: Sedoheptulose Bisphosphate Bypass (SMP0486937)